Clusters of the STRING functional association network
Organism: Acinetobacter tandoii

Mixed, incl. Phage major capsid protein E, and Phage virion morphogenesis family: GCA_000760555_01542; GCA_000760555_01544; GCA_000760555_01545; GCA_000760555_01546; GCA_000760555_01547; GCA_000760555_01548
Mostly uncharacterized, incl. Phage major capsid protein E, and Phage lysozyme: GCA_000760555_00345; GCA_000760555_00346; GCA_000760555_00347; GCA_000760555_00348; GCA_000760555_00349; GCA_000760555_00350; GCA_000760555_00351; GCA_000760555_00352; GCA_000760555_00353; GCA_000760555_00354; GCA_000760555_00355; GCA_000760555_00356; GCA_000760555_00357; GCA_000760555_00358; GCA_000760555_00359; GCA_000760555_00360; GCA_000760555_00361; GCA_000760555_00362; GCA_000760555_00363; GCA_000760555_00364; GCA_000760555_00365; GCA_000760555_00366; GCA_000760555_00367; GCA_000760555_00368; GCA_000760555_00369
Mostly uncharacterized, incl. Phage lysozyme, and Amidase activity: GCA_000760555_00345; GCA_000760555_00346; GCA_000760555_00347; GCA_000760555_00348; GCA_000760555_00349; GCA_000760555_00350; GCA_000760555_00351; GCA_000760555_00352; GCA_000760555_00353; GCA_000760555_00354; GCA_000760555_00355; GCA_000760555_00356; GCA_000760555_00357; GCA_000760555_00358
Mixed, incl. Amidase activity: GCA_000760555_00351; GCA_000760555_00355; GCA_000760555_00356; GCA_000760555_00357; GCA_000760555_00358
Mixed, incl. Phage lysozyme: GCA_000760555_00345; GCA_000760555_00346; GCA_000760555_00347; GCA_000760555_00348; GCA_000760555_00349
Mostly uncharacterized, incl. Phage major capsid protein E, and Phage virion morphogenesis family: GCA_000760555_00359; GCA_000760555_00360; GCA_000760555_00361; GCA_000760555_00362; GCA_000760555_00363; GCA_000760555_00364; GCA_000760555_00365; GCA_000760555_00366; GCA_000760555_00367; GCA_000760555_00368; GCA_000760555_00369
Mixed, incl. Phage major capsid protein E, and Phage virion morphogenesis family: GCA_000760555_00362; GCA_000760555_00363; GCA_000760555_00364; GCA_000760555_00365; GCA_000760555_00366; GCA_000760555_00368
Mostly uncharacterized, incl. HicB family, and Chitinase class I: GCA_000760555_01552; GCA_000760555_01553; GCA_000760555_01554; GCA_000760555_01555; GCA_000760555_01556; GCA_000760555_01557; GCA_000760555_01558; GCA_000760555_01559; GCA_000760555_01560; GCA_000760555_01561; GCA_000760555_01562; GCA_000760555_01563; GCA_000760555_01564; GCA_000760555_01565; GCA_000760555_01566; GCA_000760555_01567; GCA_000760555_01568; GCA_000760555_01569
Mostly uncharacterized, incl. Amidase activity: GCA_000760555_01556; GCA_000760555_01557; GCA_000760555_01558; GCA_000760555_01559; GCA_000760555_01560; GCA_000760555_01561; GCA_000760555_01562; GCA_000760555_01563; GCA_000760555_01564; GCA_000760555_01565
Mixed, incl. Amidase activity: GCA_000760555_01557; GCA_000760555_01558; GCA_000760555_01559; GCA_000760555_01560; GCA_000760555_01564
Mixed, incl. Viral life cycle, and Cell death: GCA_000760555_01834; GCA_000760555_01835; GCA_000760555_01836; GCA_000760555_01837; GCA_000760555_01838; GCA_000760555_01839; GCA_000760555_01840; GCA_000760555_01841; GCA_000760555_01842; GCA_000760555_01843; GCA_000760555_01844; GCA_000760555_01845; GCA_000760555_01846; GCA_000760555_01848; GCA_000760555_01849; GCA_000760555_01850; GCA_000760555_01851; GCA_000760555_01852; GCA_000760555_01853; GCA_000760555_01854; GCA_000760555_01855; GCA_000760555_01856; GCA_000760555_01857; GCA_000760555_01858; GCA_000760555_02809; GCA_000760555_02826; GCA_000760555_02827; GCA_000760555_02828; GCA_000760555_02829; GCA_000760555_02830; GCA_000760555_02831; GCA_000760555_02832; GCA_000760555_02833; GCA_000760555_02834; GCA_000760555_02835; GCA_000760555_02836; GCA_000760555_02837; GCA_000760555_02838; GCA_000760555_02839; GCA_000760555_02840; GCA_000760555_02841; GCA_000760555_02842; GCA_000760555_02843; GCA_000760555_02844; GCA_000760555_02845; GCA_000760555_02846; GCA_000760555_02847; GCA_000760555_02848; GCA_000760555_02849; GCA_000760555_02850; GCA_000760555_02851
Mixed, incl. Viral life cycle, and Cell death: GCA_000760555_01834; GCA_000760555_01835; GCA_000760555_01836; GCA_000760555_01837; GCA_000760555_01838; GCA_000760555_01839; GCA_000760555_01841; GCA_000760555_01842; GCA_000760555_01843; GCA_000760555_01844; GCA_000760555_01845; GCA_000760555_01846; GCA_000760555_01848; GCA_000760555_01854; GCA_000760555_01855; GCA_000760555_01856; GCA_000760555_01857; GCA_000760555_01858; GCA_000760555_02809; GCA_000760555_02826; GCA_000760555_02827; GCA_000760555_02828; GCA_000760555_02829; GCA_000760555_02830; GCA_000760555_02831; GCA_000760555_02832; GCA_000760555_02833; GCA_000760555_02834; GCA_000760555_02835; GCA_000760555_02836; GCA_000760555_02837; GCA_000760555_02838; GCA_000760555_02839; GCA_000760555_02840; GCA_000760555_02841; GCA_000760555_02842; GCA_000760555_02843; GCA_000760555_02844; GCA_000760555_02845; GCA_000760555_02846; GCA_000760555_02847; GCA_000760555_02848; GCA_000760555_02849; GCA_000760555_02850; GCA_000760555_02851
Mixed, incl. Viral life cycle, and Phage P2 GpU: GCA_000760555_01834; GCA_000760555_01835; GCA_000760555_01836; GCA_000760555_01837; GCA_000760555_01838; GCA_000760555_01839; GCA_000760555_01841; GCA_000760555_01842; GCA_000760555_01843; GCA_000760555_01844; GCA_000760555_01845; GCA_000760555_01846; GCA_000760555_01848; GCA_000760555_01854; GCA_000760555_01855; GCA_000760555_01856; GCA_000760555_01857; GCA_000760555_01858; GCA_000760555_02826; GCA_000760555_02827; GCA_000760555_02829; GCA_000760555_02830; GCA_000760555_02831; GCA_000760555_02833; GCA_000760555_02834; GCA_000760555_02835; GCA_000760555_02836; GCA_000760555_02837; GCA_000760555_02838; GCA_000760555_02839; GCA_000760555_02843; GCA_000760555_02846; GCA_000760555_02847; GCA_000760555_02848; GCA_000760555_02849; GCA_000760555_02850; GCA_000760555_02851
Mixed, incl. Virion assembly, and Phage P2 GpU: GCA_000760555_02826; GCA_000760555_02827; GCA_000760555_02829; GCA_000760555_02830; GCA_000760555_02831; GCA_000760555_02833; GCA_000760555_02834; GCA_000760555_02835; GCA_000760555_02836; GCA_000760555_02837; GCA_000760555_02838; GCA_000760555_02839; GCA_000760555_02843; GCA_000760555_02846; GCA_000760555_02847; GCA_000760555_02848; GCA_000760555_02849; GCA_000760555_02850; GCA_000760555_02851
Mixed, incl. Virion assembly, and Phage Tail Protein X: GCA_000760555_02838; GCA_000760555_02839; GCA_000760555_02843; GCA_000760555_02846; GCA_000760555_02847; GCA_000760555_02848; GCA_000760555_02849
Mixed, incl. Phage tail tube protein FII, and Phage tail protein (Tail_P2_I): GCA_000760555_02830; GCA_000760555_02831; GCA_000760555_02834; GCA_000760555_02835; GCA_000760555_02836; GCA_000760555_02837
Mixed, incl. Viral life cycle, and Phage P2 GpU: GCA_000760555_01834; GCA_000760555_01835; GCA_000760555_01837; GCA_000760555_01838; GCA_000760555_01839; GCA_000760555_01841; GCA_000760555_01842; GCA_000760555_01843; GCA_000760555_01844; GCA_000760555_01845; GCA_000760555_01846; GCA_000760555_01848; GCA_000760555_01854; GCA_000760555_01855; GCA_000760555_01856; GCA_000760555_01857; GCA_000760555_01858
Mixed, incl. Phage P2 GpU, and Phage tail tube protein FII: GCA_000760555_01834; GCA_000760555_01835; GCA_000760555_01838; GCA_000760555_01839; GCA_000760555_01841; GCA_000760555_01842; GCA_000760555_01843; GCA_000760555_01844; GCA_000760555_01845; GCA_000760555_01846
Mixed, incl. Phage tail protein (Tail_P2_I), and Phage tail-collar fibre protein: GCA_000760555_01842; GCA_000760555_01843; GCA_000760555_01844; GCA_000760555_01845; GCA_000760555_01846
Virion assembly, and Phage major capsid protein, P2 family: GCA_000760555_01848; GCA_000760555_01854; GCA_000760555_01855; GCA_000760555_01856; GCA_000760555_01857; GCA_000760555_01858
Mixed, incl. Putative peptidoglycan binding domain, and Programmed cell death: GCA_000760555_02840; GCA_000760555_02841; GCA_000760555_02842; GCA_000760555_02844; GCA_000760555_02845
Mixed, incl. Phage Tail Protein X, and Glycosyl hydrolase 108: GCA_000760555_01849; GCA_000760555_01850; GCA_000760555_01851; GCA_000760555_01852; GCA_000760555_01853
Nucleoside monophosphate metabolic process, and Hydrolase activity, acting on carbon-nitrogen (but not peptide) bonds, in cyclic amidines: hpt; guaD; purE; purK; guaA; FM020_12355; FM020_12345; pyrG; FM020_05465; FM020_05470; purA; pyrB; FM020_05600; surE; dut; pyrF; FM020_09490; purF; FM020_09605; pyrD; adk; FM020_11435; purN; purM; ndk; purH; purD; purT; purL; rdgB; purU; ppnP; purB; tmk; FM020_04035; folD; carA; carB; dcd; xpt; GCA_000760555_03605; GCA_000760555_03606; gmk; guaB; pyrE; purC; FM020_16140
Uncharacterized: GCA_000760555_01814; GCA_000760555_01815; GCA_000760555_01816; GCA_000760555_01818; GCA_000760555_01819
Mostly uncharacterized, incl. Biological process involved in interspecies interaction between organisms, and Phage Mu protein F like protein: GCA_000760555_00055; GCA_000760555_00056; GCA_000760555_00057; GCA_000760555_00333; GCA_000760555_00334; GCA_000760555_00335; GCA_000760555_01766; GCA_000760555_01767; GCA_000760555_01768; GCA_000760555_01769; GCA_000760555_01770; GCA_000760555_01771; GCA_000760555_01772; GCA_000760555_01773; GCA_000760555_01774; GCA_000760555_01775; GCA_000760555_01776; GCA_000760555_01777; GCA_000760555_01778; GCA_000760555_01779; GCA_000760555_01780; GCA_000760555_01781; GCA_000760555_01782; GCA_000760555_01783; GCA_000760555_01784; GCA_000760555_01785; GCA_000760555_01786; GCA_000760555_01787; GCA_000760555_01788; GCA_000760555_01789; GCA_000760555_01790; GCA_000760555_01791; GCA_000760555_01792; GCA_000760555_01793; GCA_000760555_01794; GCA_000760555_01795; GCA_000760555_01796; GCA_000760555_01797; GCA_000760555_01798; GCA_000760555_01799; GCA_000760555_01800; GCA_000760555_01801; GCA_000760555_01802; GCA_000760555_01803; GCA_000760555_01804; GCA_000760555_01805; GCA_000760555_01806; GCA_000760555_01807; GCA_000760555_01808; GCA_000760555_01809; GCA_000760555_01810; GCA_000760555_01811; GCA_000760555_01812; GCA_000760555_01847; FM020_10985; GCA_000760555_02825; FM020_02870; FM020_00810; FM020_00805
Mostly uncharacterized, incl. Biological process involved in interspecies interaction between organisms, and Phage Mu protein F like protein: GCA_000760555_00055; GCA_000760555_00056; GCA_000760555_00057; GCA_000760555_01766; GCA_000760555_01767; GCA_000760555_01768; GCA_000760555_01769; GCA_000760555_01770; GCA_000760555_01771; GCA_000760555_01772; GCA_000760555_01773; GCA_000760555_01774; GCA_000760555_01775; GCA_000760555_01776; GCA_000760555_01777; GCA_000760555_01778; GCA_000760555_01779; GCA_000760555_01780; GCA_000760555_01781; GCA_000760555_01782; GCA_000760555_01783; GCA_000760555_01784; GCA_000760555_01785; GCA_000760555_01786; GCA_000760555_01787; GCA_000760555_01788; GCA_000760555_01789; GCA_000760555_01790; GCA_000760555_01791; GCA_000760555_01792; GCA_000760555_01793; GCA_000760555_01794; GCA_000760555_01795; GCA_000760555_01796; GCA_000760555_01797; GCA_000760555_01798; GCA_000760555_01799; GCA_000760555_01800; GCA_000760555_01801; GCA_000760555_01802; GCA_000760555_01803; GCA_000760555_01804; GCA_000760555_01805; GCA_000760555_01806; GCA_000760555_01807; GCA_000760555_01808; GCA_000760555_01809; GCA_000760555_01810; GCA_000760555_01811; GCA_000760555_01812; GCA_000760555_01847; GCA_000760555_02825
Purine biosynthesis, and UMP metabolic process: purE; purK; purA; pyrB; FM020_05600; surE; pyrF; purF; FM020_09605; pyrD; FM020_11435; purN; purM; purH; purD; purT; purL; purU; purB; folD; carA; carB; pyrE; purC; FM020_16140
Mostly uncharacterized, incl. Biological process involved in interspecies interaction between organisms, and Phage Mu protein F like protein: GCA_000760555_00055; GCA_000760555_00056; GCA_000760555_00057; GCA_000760555_01766; GCA_000760555_01767; GCA_000760555_01768; GCA_000760555_01769; GCA_000760555_01770; GCA_000760555_01771; GCA_000760555_01772; GCA_000760555_01773; GCA_000760555_01774; GCA_000760555_01776; GCA_000760555_01780; GCA_000760555_01782; GCA_000760555_01783; GCA_000760555_01784; GCA_000760555_01785; GCA_000760555_01786; GCA_000760555_01787; GCA_000760555_01788; GCA_000760555_01789; GCA_000760555_01790; GCA_000760555_01791; GCA_000760555_01792; GCA_000760555_01793; GCA_000760555_01794; GCA_000760555_01795; GCA_000760555_01796; GCA_000760555_01797; GCA_000760555_01798; GCA_000760555_01799; GCA_000760555_01800; GCA_000760555_01801; GCA_000760555_01802; GCA_000760555_01803; GCA_000760555_01804; GCA_000760555_01805; GCA_000760555_01806; GCA_000760555_01807; GCA_000760555_01808; GCA_000760555_01809; GCA_000760555_01810; GCA_000760555_01811; GCA_000760555_01812; GCA_000760555_01847; GCA_000760555_02825
